Organism: Nocardioides immobilis. Proteins placed by automatic annotation (unreviewed entries).

Sub-pathway: dUMP from dCTP
Step 1 of 1: dCTP deaminase (dUMP-forming) (EC 3.5.4.30). Genes: dcd (D0Z08_09480, A0A417Y494)
  dCTP + 2 H2O = dUMP + NH4(+) + diphosphate [RHEA:19205]

Sub-pathway: dUMP from dCTP (dUTP route)
Step 2 of 2: dUTP diphosphatase (EC 3.6.1.23). Genes: dut (D0Z08_20565, A0A417XX88)
  dUTP + H2O = dUMP + diphosphate + H(+) [RHEA:10248]

Pathway: dUMP biosynthesis (pyrimidine metabolism) in Nocardioides immobilis.
